Organism: Micromonospora sagamiensis. Proteins placed by automatic annotation (unreviewed entries).

Sub-pathway: 2-hydroxy-3-oxobutyl phosphate from D-ribulose 5-phosphate
Step 1 of 1: 3,4-dihydroxy-2-butanone-4-phosphate synthase (EC 4.1.99.12); GTP cyclohydrolase II (EC 3.5.4.25). Genes: ribBA (JD81_03535, A0A562WI66)
  D-ribulose 5-phosphate = (2S)-2-hydroxy-3-oxobutyl phosphate + formate + H(+) [RHEA:18457]
  GTP + 4 H2O = 2,5-diamino-6-hydroxy-4-(5-phosphoribosylamino)-pyrimidine + formate + 2 phosphate + 3 H(+) [RHEA:23704]

Sub-pathway: 5-amino-6-(D-ribitylamino)uracil from GTP
Step 2 of 4: diaminohydroxyphosphoribosylaminopyrimidine deaminase (EC 3.5.4.26); 5-amino-6-(5-phosphoribosylamino)uracil reductase (EC 1.1.1.193); riboflavin synthase (EC 2.5.1.9). Genes: JD81_03537 (A0A562WIY2)
  2,5-diamino-6-hydroxy-4-(5-phosphoribosylamino)-pyrimidine + H2O + H(+) = 5-amino-6-(5-phospho-D-ribosylamino)uracil + NH4(+) [RHEA:21868]
  5-amino-6-(5-phospho-D-ribitylamino)uracil + NADP(+) = 5-amino-6-(5-phospho-D-ribosylamino)uracil + NADPH + H(+) [RHEA:17845]
  2 6,7-dimethyl-8-(1-D-ribityl)lumazine + H(+) = 5-amino-6-(D-ribitylamino)uracil + riboflavin [RHEA:20772]

Sub-pathway: riboflavin from 2-hydroxy-3-oxobutyl phosphate and 5-amino-6-(D-ribitylamino)uracil
Step 1 of 2: 6,7-dimethyl-8-ribityllumazine synthase (EC 2.5.1.78). Genes: ribH (JD81_03534, A0A562WIM6)
  (2S)-2-hydroxy-3-oxobutyl phosphate + 5-amino-6-(D-ribitylamino)uracil = 6,7-dimethyl-8-(1-D-ribityl)lumazine + phosphate + 2 H2O + H(+) [RHEA:26152]

Pathway: riboflavin biosynthesis (cofactor biosynthesis) in Micromonospora sagamiensis.
